Organism: Medicago truncatula
Source: MapMan bin assignment (PLAZA 5.0)

Genes assigned to this bin (1):
- Medtr2g022860

MapMan bin: Protein biosynthesis > organelle machinery > mitochondrial ribosome > mitochondrial ribosome-associated proteins > regulatory protein (PPR336)
Identifier: 17.7.1.3.2
Parent bin: Protein biosynthesis > organelle machinery > mitochondrial ribosome > mitochondrial ribosome-associated proteins
